Cytoskeleton organisation > microfilament network > actin polymerisation > Arp2/3 actin polymerization initiation complex > component ArpC1
Tripterygium wilfordii, MapMan bin assignment (PLAZA 5.0)

Identifier: 20.2.2.1.3
Parent bin: Cytoskeleton organisation > microfilament network > actin polymerisation > Arp2/3 actin polymerization initiation complex

Genes assigned to this bin (1):
- TWI63G0392
